One subsystem of ecModel_batch_curated (Yeast-Species-GEMs, ec_Eremothecium_sinecaudum_GEM), a genome-scale metabolic model of Eremothecium sinecaudum: 895 reactions and 38 genes (part 5 of 7).

- monolysocardiolipin (1-16:1, 2-16:1, 4-18:1) + phosphatidylcholine (1-16:0, 2-16:1) -> cardiolipin (1-16:1, 2-16:1, 3-16:1, 4-18:1) + 1-acylglycerophosphocholine (16:0) in the mitochondrial membrane. MLCL (1-16:1, 2-16:1, 4-18:1):PC (1-16:0, 2-16:1) acyltransferase, mitochondrial membrane (EC 2.3.1.23), encoded by TAZ1.
- cardiolipin (1-16:1, 2-16:1, 3-16:1, 4-18:1) + 1-acylglycerophosphocholine (16:0) -> monolysocardiolipin (1-16:1, 2-16:1, 4-18:1) + phosphatidylcholine (1-16:0, 2-16:1) in the mitochondrial membrane. MLCL (1-16:1, 2-16:1, 4-18:1):PC (1-16:0, 2-16:1) acyltransferase, mitochondrial membrane (reversible) (EC 2.3.1.23), encoded by TAZ1.
- monolysocardiolipin (1-16:1, 2-16:1, 4-18:1) + phosphatidylcholine (1-16:1, 2-16:1) -> cardiolipin (1-16:1, 2-16:1, 3-16:1, 4-18:1) + 1-acylglycerophosphocholine (16:1) in the mitochondrial membrane. MLCL (1-16:1, 2-16:1, 4-18:1):PC (1-16:1, 2-16:1) acyltransferase, mitochondrial membrane (EC 2.3.1.23), encoded by TAZ1.
- cardiolipin (1-16:1, 2-16:1, 3-16:1, 4-18:1) + 1-acylglycerophosphocholine (16:1) -> monolysocardiolipin (1-16:1, 2-16:1, 4-18:1) + phosphatidylcholine (1-16:1, 2-16:1) in the mitochondrial membrane. MLCL (1-16:1, 2-16:1, 4-18:1):PC (1-16:1, 2-16:1) acyltransferase, mitochondrial membrane (reversible) (EC 2.3.1.23), encoded by TAZ1.
- monolysocardiolipin (1-16:1, 2-16:1, 4-18:1) + phosphatidylcholine (1-18:0, 2-16:1) -> cardiolipin (1-16:1, 2-16:1, 3-16:1, 4-18:1) + 1-acylglycerophosphocholine (18:0) in the mitochondrial membrane. MLCL (1-16:1, 2-16:1, 4-18:1):PC (1-18:0, 2-16:1) acyltransferase, mitochondrial membrane (EC 2.3.1.23), encoded by TAZ1.
- cardiolipin (1-16:1, 2-16:1, 3-16:1, 4-18:1) + 1-acylglycerophosphocholine (18:0) -> monolysocardiolipin (1-16:1, 2-16:1, 4-18:1) + phosphatidylcholine (1-18:0, 2-16:1) in the mitochondrial membrane. MLCL (1-16:1, 2-16:1, 4-18:1):PC (1-18:0, 2-16:1) acyltransferase, mitochondrial membrane (reversible) (EC 2.3.1.23), encoded by TAZ1.
- monolysocardiolipin (1-16:1, 2-16:1, 4-18:1) + phosphatidylcholine (1-18:1, 2-16:1) -> cardiolipin (1-16:1, 2-16:1, 3-16:1, 4-18:1) + 1-acylglycerophosphocholine (18:1) in the mitochondrial membrane. MLCL (1-16:1, 2-16:1, 4-18:1):PC (1-18:1, 2-16:1) acyltransferase, mitochondrial membrane (EC 2.3.1.23), encoded by TAZ1.
- cardiolipin (1-16:1, 2-16:1, 3-16:1, 4-18:1) + 1-acylglycerophosphocholine (18:1) -> monolysocardiolipin (1-16:1, 2-16:1, 4-18:1) + phosphatidylcholine (1-18:1, 2-16:1) in the mitochondrial membrane. MLCL (1-16:1, 2-16:1, 4-18:1):PC (1-18:1, 2-16:1) acyltransferase, mitochondrial membrane (reversible) (EC 2.3.1.23), encoded by TAZ1.
- monolysocardiolipin (1-16:1, 2-16:1, 4-18:1) + phosphatidylcholine (1-16:0, 2-18:1) -> 1-acylglycerophosphocholine (16:0) + cardiolipin (1-16:1, 2-16:1, 3-18:1, 4-18:1) in the mitochondrial membrane. MLCL (1-16:1, 2-16:1, 4-18:1):PC (1-16:0, 2-18:1) acyltransferase, mitochondrial membrane (EC 2.3.1.23), encoded by TAZ1.
- cardiolipin (1-16:1, 2-16:1, 3-16:0, 4-18:1) + 1-acylglycerophosphocholine (16:0) -> monolysocardiolipin (2-16:1, 3-16:0, 4-18:1) + phosphatidylcholine (1-16:0, 2-16:1) in the mitochondrial membrane. MLCL (2-16:1, 3-16:0, 4-18:1):PC (1-16:0, 2-16:1) acyltransferase, mitochondrial membrane (reversible) (EC 2.3.1.23), encoded by TAZ1.
- monolysocardiolipin (2-16:1, 3-16:0, 4-18:1) + phosphatidylcholine (1-16:1, 2-16:1) -> cardiolipin (1-16:1, 2-16:1, 3-16:0, 4-18:1) + 1-acylglycerophosphocholine (16:1) in the mitochondrial membrane. MLCL (2-16:1, 3-16:0, 4-18:1):PC (1-16:1, 2-16:1) acyltransferase, mitochondrial membrane (EC 2.3.1.23), encoded by TAZ1.
- cardiolipin (1-16:1, 2-16:1, 3-16:0, 4-18:1) + 1-acylglycerophosphocholine (16:1) -> monolysocardiolipin (2-16:1, 3-16:0, 4-18:1) + phosphatidylcholine (1-16:1, 2-16:1) in the mitochondrial membrane. MLCL (2-16:1, 3-16:0, 4-18:1):PC (1-16:1, 2-16:1) acyltransferase, mitochondrial membrane (reversible) (EC 2.3.1.23), encoded by TAZ1.
- monolysocardiolipin (2-16:1, 3-16:0, 4-18:1) + phosphatidylcholine (1-18:0, 2-16:1) -> cardiolipin (1-16:1, 2-16:1, 3-16:0, 4-18:1) + 1-acylglycerophosphocholine (18:0) in the mitochondrial membrane. MLCL (2-16:1, 3-16:0, 4-18:1):PC (1-18:0, 2-16:1) acyltransferase, mitochondrial membrane (EC 2.3.1.23), encoded by TAZ1.
- cardiolipin (1-16:1, 2-16:1, 3-16:0, 4-18:1) + 1-acylglycerophosphocholine (18:0) -> monolysocardiolipin (2-16:1, 3-16:0, 4-18:1) + phosphatidylcholine (1-18:0, 2-16:1) in the mitochondrial membrane. MLCL (2-16:1, 3-16:0, 4-18:1):PC (1-18:0, 2-16:1) acyltransferase, mitochondrial membrane (reversible) (EC 2.3.1.23), encoded by TAZ1.
- monolysocardiolipin (2-16:1, 3-16:0, 4-18:1) + phosphatidylcholine (1-18:1, 2-16:1) -> cardiolipin (1-16:1, 2-16:1, 3-16:0, 4-18:1) + 1-acylglycerophosphocholine (18:1) in the mitochondrial membrane. MLCL (2-16:1, 3-16:0, 4-18:1):PC (1-18:1, 2-16:1) acyltransferase, mitochondrial membrane (EC 2.3.1.23), encoded by TAZ1.
- cardiolipin (1-16:1, 2-16:1, 3-16:0, 4-18:1) + 1-acylglycerophosphocholine (18:1) -> monolysocardiolipin (2-16:1, 3-16:0, 4-18:1) + phosphatidylcholine (1-18:1, 2-16:1) in the mitochondrial membrane. MLCL (2-16:1, 3-16:0, 4-18:1):PC (1-18:1, 2-16:1) acyltransferase, mitochondrial membrane (reversible) (EC 2.3.1.23), encoded by TAZ1.
- monolysocardiolipin (2-16:1, 3-16:0, 4-18:1) + phosphatidylcholine (1-16:0, 2-18:1) -> cardiolipin (1-18:1, 2-16:1, 3-16:0, 4-18:1) + 1-acylglycerophosphocholine (16:0) in the mitochondrial membrane. MLCL (2-16:1, 3-16:0, 4-18:1):PC (1-16:0, 2-18:1) acyltransferase, mitochondrial membrane (EC 2.3.1.23), encoded by TAZ1.
- cardiolipin (1-18:1, 2-16:1, 3-16:0, 4-18:1) + 1-acylglycerophosphocholine (16:1) -> monolysocardiolipin (2-16:1, 3-16:0, 4-18:1) + phosphatidylcholine (1-16:1, 2-18:1) in the mitochondrial membrane. MLCL (2-16:1, 3-16:0, 4-18:1):PC (1-16:1, 2-18:1) acyltransferase, mitochondrial membrane (reversible) (EC 2.3.1.23), encoded by TAZ1.
- monolysocardiolipin (2-16:1, 3-16:0, 4-18:1) + phosphatidylcholine (1-16:1, 2-18:1) -> cardiolipin (1-18:1, 2-16:1, 3-16:0, 4-18:1) + 1-acylglycerophosphocholine (16:1) in the mitochondrial membrane. MLCL (2-16:1, 3-16:0, 4-18:1):PC (1-16:1, 2-18:1) acyltransferase, mitochondrial membrane (EC 2.3.1.23), encoded by TAZ1.
- cardiolipin (1-18:1, 2-16:1, 3-16:0, 4-18:1) + 1-acylglycerophosphocholine (18:0) -> monolysocardiolipin (2-16:1, 3-16:0, 4-18:1) + phosphatidylcholine (1-18:0, 2-18:1) in the mitochondrial membrane. MLCL (2-16:1, 3-16:0, 4-18:1):PC (1-18:0, 2-18:1) acyltransferase, mitochondrial membrane (reversible) (EC 2.3.1.23), encoded by TAZ1.
- monolysocardiolipin (2-18:1, 3-16:0, 4-16:1) + phosphatidylcholine (1-18:0, 2-18:1) -> 1-acylglycerophosphocholine (18:0) + cardiolipin (1-18:1, 2-18:1, 3-16:0, 4-16:1) in the mitochondrial membrane. MLCL (2-18:1, 3-16:0, 4-16:1):PC (1-18:0, 2-18:1) acyltransferase, mitochondrial membrane (EC 2.3.1.23), encoded by TAZ1.
- cardiolipin (1-16:1, 2-18:1, 3-16:0, 4-16:1) + 1-acylglycerophosphocholine (18:0) -> monolysocardiolipin (2-18:1, 3-16:0, 4-16:1) + phosphatidylcholine (1-18:0, 2-16:1) in the mitochondrial membrane. MLCL (2-18:1, 3-16:0, 4-16:1):PC (1-18:0, 2-16:1) acyltransferase, mitochondrial membrane (reversible) (EC 2.3.1.23), encoded by TAZ1.
- monolysocardiolipin (2-18:1, 3-16:0, 4-16:1) + phosphatidylcholine (1-16:0, 2-16:1) -> cardiolipin (1-16:1, 2-18:1, 3-16:0, 4-16:1) + 1-acylglycerophosphocholine (16:0) in the mitochondrial membrane. MLCL (2-18:1, 3-16:0, 4-16:1):PC (1-16:0, 2-16:1) acyltransferase, mitochondrial membrane (EC 2.3.1.23), encoded by TAZ1.
- H2O + cardiolipin (1-16:1, 2-18:1, 3-16:0, 4-16:1) -> H+ + palmitate + monolysocardiolipin (1-16:1, 2-18:1, 4-16:1) in the mitochondrial membrane. CL (1-16:1, 2-18:1, 3-16:0, 4-16:1) phospholipase (3-position), mitochondrial membrane (EC 3.5.1.-), encoded by AW171_hschr2407.
- monolysocardiolipin (1-16:1, 2-18:1, 4-16:1) + phosphatidylcholine (1-16:0, 2-16:1) -> cardiolipin (1-16:1, 2-18:1, 3-16:1, 4-16:1) + 1-acylglycerophosphocholine (16:0) in the mitochondrial membrane. MLCL (1-16:1, 2-18:1, 4-16:1):PC (1-16:0, 2-16:1) acyltransferase, mitochondrial membrane (EC 2.3.1.23), encoded by TAZ1.
- cardiolipin (1-16:1, 2-18:1, 3-16:1, 4-16:1) + 1-acylglycerophosphocholine (16:0) -> monolysocardiolipin (2-18:1, 3-16:1, 4-16:1) + phosphatidylcholine (1-16:0, 2-16:1) in the mitochondrial membrane. MLCL (2-18:1, 3-16:1, 4-16:1):PC (1-16:0, 2-16:1) acyltransferase, mitochondrial membrane (reversible) (EC 2.3.1.23), encoded by TAZ1.
- monolysocardiolipin (2-18:1, 3-16:1, 4-16:1) + phosphatidylcholine (1-16:0, 2-16:1) -> cardiolipin (1-16:1, 2-18:1, 3-16:1, 4-16:1) + 1-acylglycerophosphocholine (16:0) in the mitochondrial membrane. MLCL (2-18:1, 3-16:1, 4-16:1):PC (1-16:0, 2-16:1) acyltransferase, mitochondrial membrane (EC 2.3.1.23), encoded by TAZ1.
- cardiolipin (1-16:1, 2-18:1, 3-16:1, 4-16:1) + 1-acylglycerophosphocholine (16:1) -> monolysocardiolipin (2-18:1, 3-16:1, 4-16:1) + phosphatidylcholine (1-16:1, 2-16:1) in the mitochondrial membrane. MLCL (2-18:1, 3-16:1, 4-16:1):PC (1-16:1, 2-16:1) acyltransferase, mitochondrial membrane (reversible) (EC 2.3.1.23), encoded by TAZ1.
- monolysocardiolipin (2-18:1, 3-16:1, 4-16:1) + phosphatidylcholine (1-16:1, 2-16:1) -> cardiolipin (1-16:1, 2-18:1, 3-16:1, 4-16:1) + 1-acylglycerophosphocholine (16:1) in the mitochondrial membrane. MLCL (2-18:1, 3-16:1, 4-16:1):PC (1-16:1, 2-16:1) acyltransferase, mitochondrial membrane (EC 2.3.1.23), encoded by TAZ1.
- cardiolipin (1-16:1, 2-18:1, 3-16:1, 4-16:1) + 1-acylglycerophosphocholine (18:0) -> monolysocardiolipin (2-18:1, 3-16:1, 4-16:1) + phosphatidylcholine (1-18:0, 2-16:1) in the mitochondrial membrane. MLCL (2-18:1, 3-16:1, 4-16:1):PC (1-18:0, 2-16:1) acyltransferase, mitochondrial membrane (reversible) (EC 2.3.1.23), encoded by TAZ1.
- monolysocardiolipin (2-18:1, 3-16:1, 4-16:1) + phosphatidylcholine (1-18:0, 2-16:1) -> cardiolipin (1-16:1, 2-18:1, 3-16:1, 4-16:1) + 1-acylglycerophosphocholine (18:0) in the mitochondrial membrane. MLCL (2-18:1, 3-16:1, 4-16:1):PC (1-18:0, 2-16:1) acyltransferase, mitochondrial membrane (EC 2.3.1.23), encoded by TAZ1.
- cardiolipin (1-16:1, 2-18:1, 3-16:1, 4-16:1) + 1-acylglycerophosphocholine (18:1) -> monolysocardiolipin (2-18:1, 3-16:1, 4-16:1) + phosphatidylcholine (1-18:1, 2-16:1) in the mitochondrial membrane. MLCL (2-18:1, 3-16:1, 4-16:1):PC (1-18:1, 2-16:1) acyltransferase, mitochondrial membrane (reversible) (EC 2.3.1.23), encoded by TAZ1.
- monolysocardiolipin (2-18:1, 3-16:1, 4-16:1) + phosphatidylcholine (1-18:1, 2-16:1) -> cardiolipin (1-16:1, 2-18:1, 3-16:1, 4-16:1) + 1-acylglycerophosphocholine (18:1) in the mitochondrial membrane. MLCL (2-18:1, 3-16:1, 4-16:1):PC (1-18:1, 2-16:1) acyltransferase, mitochondrial membrane (EC 2.3.1.23), encoded by TAZ1.
- cardiolipin (1-16:1, 2-18:1, 3-16:1, 4-16:1) + 1-acylglycerophosphocholine (16:0) -> monolysocardiolipin (1-16:1, 2-18:1, 4-16:1) + phosphatidylcholine (1-16:0, 2-16:1) in the mitochondrial membrane. MLCL (1-16:1, 2-18:1, 4-16:1):PC (1-16:0, 2-16:1) acyltransferase, mitochondrial membrane (reversible) (EC 2.3.1.23), encoded by TAZ1.
- monolysocardiolipin (1-16:1, 2-18:1, 4-16:1) + phosphatidylcholine (1-16:1, 2-16:1) -> cardiolipin (1-16:1, 2-18:1, 3-16:1, 4-16:1) + 1-acylglycerophosphocholine (16:1) in the mitochondrial membrane. MLCL (1-16:1, 2-18:1, 4-16:1):PC (1-16:1, 2-16:1) acyltransferase, mitochondrial membrane (EC 2.3.1.23), encoded by TAZ1.
- cardiolipin (1-16:1, 2-18:1, 3-16:1, 4-16:1) + 1-acylglycerophosphocholine (16:1) -> monolysocardiolipin (1-16:1, 2-18:1, 4-16:1) + phosphatidylcholine (1-16:1, 2-16:1) in the mitochondrial membrane. MLCL (1-16:1, 2-18:1, 4-16:1):PC (1-16:1, 2-16:1) acyltransferase, mitochondrial membrane (reversible) (EC 2.3.1.23), encoded by TAZ1.
- monolysocardiolipin (1-16:1, 2-18:1, 4-16:1) + phosphatidylcholine (1-18:0, 2-16:1) -> cardiolipin (1-16:1, 2-18:1, 3-16:1, 4-16:1) + 1-acylglycerophosphocholine (18:0) in the mitochondrial membrane. MLCL (1-16:1, 2-18:1, 4-16:1):PC (1-18:0, 2-16:1) acyltransferase, mitochondrial membrane (EC 2.3.1.23), encoded by TAZ1.
- cardiolipin (1-16:1, 2-18:1, 3-16:1, 4-16:1) + 1-acylglycerophosphocholine (18:0) -> monolysocardiolipin (1-16:1, 2-18:1, 4-16:1) + phosphatidylcholine (1-18:0, 2-16:1) in the mitochondrial membrane. MLCL (1-16:1, 2-18:1, 4-16:1):PC (1-18:0, 2-16:1) acyltransferase, mitochondrial membrane (reversible) (EC 2.3.1.23), encoded by TAZ1.
- monolysocardiolipin (1-16:1, 2-18:1, 4-16:1) + phosphatidylcholine (1-18:1, 2-16:1) -> cardiolipin (1-16:1, 2-18:1, 3-16:1, 4-16:1) + 1-acylglycerophosphocholine (18:1) in the mitochondrial membrane. MLCL (1-16:1, 2-18:1, 4-16:1):PC (1-18:1, 2-16:1) acyltransferase, mitochondrial membrane (EC 2.3.1.23), encoded by TAZ1.
- cardiolipin (1-16:1, 2-18:1, 3-16:1, 4-16:1) + 1-acylglycerophosphocholine (18:1) -> monolysocardiolipin (1-16:1, 2-18:1, 4-16:1) + phosphatidylcholine (1-18:1, 2-16:1) in the mitochondrial membrane. MLCL (1-16:1, 2-18:1, 4-16:1):PC (1-18:1, 2-16:1) acyltransferase, mitochondrial membrane (reversible) (EC 2.3.1.23), encoded by TAZ1.
- monolysocardiolipin (1-16:1, 2-18:1, 4-16:1) + phosphatidylcholine (1-16:0, 2-18:1) -> cardiolipin (1-16:1, 2-18:1, 3-18:1, 4-16:1) + 1-acylglycerophosphocholine (16:0) in the mitochondrial membrane. MLCL (1-16:1, 2-18:1, 4-16:1):PC (1-16:0, 2-18:1) acyltransferase, mitochondrial membrane (EC 2.3.1.23), encoded by TAZ1.
- cardiolipin (1-16:1, 2-18:1, 3-18:1, 4-16:1) + 1-acylglycerophosphocholine (16:0) -> monolysocardiolipin (2-18:1, 3-18:1, 4-16:1) + phosphatidylcholine (1-16:0, 2-16:1) in the mitochondrial membrane. MLCL (2-18:1, 3-18:1, 4-16:1):PC (1-16:0, 2-16:1) acyltransferase, mitochondrial membrane (reversible) (EC 2.3.1.23), encoded by TAZ1.
- monolysocardiolipin (2-18:1, 3-18:1, 4-16:1) + phosphatidylcholine (1-16:0, 2-16:1) -> cardiolipin (1-16:1, 2-18:1, 3-18:1, 4-16:1) + 1-acylglycerophosphocholine (16:0) in the mitochondrial membrane. MLCL (2-18:1, 3-18:1, 4-16:1):PC (1-16:0, 2-16:1) acyltransferase, mitochondrial membrane (EC 2.3.1.23), encoded by TAZ1.
- cardiolipin (1-16:1, 2-18:1, 3-18:1, 4-16:1) + 1-acylglycerophosphocholine (16:1) -> monolysocardiolipin (2-18:1, 3-18:1, 4-16:1) + phosphatidylcholine (1-16:1, 2-16:1) in the mitochondrial membrane. MLCL (2-18:1, 3-18:1, 4-16:1):PC (1-16:1, 2-16:1) acyltransferase, mitochondrial membrane (reversible) (EC 2.3.1.23), encoded by TAZ1.
- monolysocardiolipin (2-18:1, 3-18:1, 4-16:1) + phosphatidylcholine (1-16:1, 2-16:1) -> cardiolipin (1-16:1, 2-18:1, 3-18:1, 4-16:1) + 1-acylglycerophosphocholine (16:1) in the mitochondrial membrane. MLCL (2-18:1, 3-18:1, 4-16:1):PC (1-16:1, 2-16:1) acyltransferase, mitochondrial membrane (EC 2.3.1.23), encoded by TAZ1.
- cardiolipin (1-16:1, 2-18:1, 3-18:1, 4-16:1) + 1-acylglycerophosphocholine (18:0) -> monolysocardiolipin (2-18:1, 3-18:1, 4-16:1) + phosphatidylcholine (1-18:0, 2-16:1) in the mitochondrial membrane. MLCL (2-18:1, 3-18:1, 4-16:1):PC (1-18:0, 2-16:1) acyltransferase, mitochondrial membrane (reversible) (EC 2.3.1.23), encoded by TAZ1.
- monolysocardiolipin (2-18:1, 3-18:1, 4-16:1) + phosphatidylcholine (1-18:0, 2-16:1) -> cardiolipin (1-16:1, 2-18:1, 3-18:1, 4-16:1) + 1-acylglycerophosphocholine (18:0) in the mitochondrial membrane. MLCL (2-18:1, 3-18:1, 4-16:1):PC (1-18:0, 2-16:1) acyltransferase, mitochondrial membrane (EC 2.3.1.23), encoded by TAZ1.
- cardiolipin (1-16:1, 2-18:1, 3-18:1, 4-16:1) + 1-acylglycerophosphocholine (18:1) -> monolysocardiolipin (2-18:1, 3-18:1, 4-16:1) + phosphatidylcholine (1-18:1, 2-16:1) in the mitochondrial membrane. MLCL (2-18:1, 3-18:1, 4-16:1):PC (1-18:1, 2-16:1) acyltransferase, mitochondrial membrane (reversible) (EC 2.3.1.23), encoded by TAZ1.
- monolysocardiolipin (2-18:1, 3-18:1, 4-16:1) + phosphatidylcholine (1-18:1, 2-16:1) -> cardiolipin (1-16:1, 2-18:1, 3-18:1, 4-16:1) + 1-acylglycerophosphocholine (18:1) in the mitochondrial membrane. MLCL (2-18:1, 3-18:1, 4-16:1):PC (1-18:1, 2-16:1) acyltransferase, mitochondrial membrane (EC 2.3.1.23), encoded by TAZ1.
- cardiolipin (1-16:1, 2-18:1, 3-18:1, 4-16:1) + 1-acylglycerophosphocholine (16:0) -> monolysocardiolipin (1-16:1, 2-18:1, 4-16:1) + phosphatidylcholine (1-16:0, 2-18:1) in the mitochondrial membrane. MLCL (1-16:1, 2-18:1, 4-16:1):PC (1-16:0, 2-18:1) acyltransferase, mitochondrial membrane (reversible) (EC 2.3.1.23), encoded by TAZ1.
- monolysocardiolipin (1-16:1, 2-18:1, 4-16:1) + phosphatidylcholine (1-16:1, 2-18:1) -> cardiolipin (1-16:1, 2-18:1, 3-18:1, 4-16:1) + 1-acylglycerophosphocholine (16:1) in the mitochondrial membrane. MLCL (1-16:1, 2-18:1, 4-16:1):PC (1-16:1, 2-18:1) acyltransferase, mitochondrial membrane (EC 2.3.1.23), encoded by TAZ1.
- cardiolipin (1-16:1, 2-18:1, 3-18:1, 4-16:1) + 1-acylglycerophosphocholine (16:1) -> monolysocardiolipin (1-16:1, 2-18:1, 4-16:1) + phosphatidylcholine (1-16:1, 2-18:1) in the mitochondrial membrane. MLCL (1-16:1, 2-18:1, 4-16:1):PC (1-16:1, 2-18:1) acyltransferase, mitochondrial membrane (reversible) (EC 2.3.1.23), encoded by TAZ1.
- monolysocardiolipin (1-16:1, 2-18:1, 4-16:1) + phosphatidylcholine (1-18:0, 2-18:1) -> cardiolipin (1-16:1, 2-18:1, 3-18:1, 4-16:1) + 1-acylglycerophosphocholine (18:0) in the mitochondrial membrane. MLCL (1-16:1, 2-18:1, 4-16:1):PC (1-18:0, 2-18:1) acyltransferase, mitochondrial membrane (EC 2.3.1.23), encoded by TAZ1.
- cardiolipin (1-16:1, 2-18:1, 3-18:1, 4-16:1) + 1-acylglycerophosphocholine (18:0) -> monolysocardiolipin (1-16:1, 2-18:1, 4-16:1) + phosphatidylcholine (1-18:0, 2-18:1) in the mitochondrial membrane. MLCL (1-16:1, 2-18:1, 4-16:1):PC (1-18:0, 2-18:1) acyltransferase, mitochondrial membrane (reversible) (EC 2.3.1.23), encoded by TAZ1.
- monolysocardiolipin (1-16:1, 2-18:1, 4-16:1) + phosphatidylcholine (1-18:1, 2-18:1) -> cardiolipin (1-16:1, 2-18:1, 3-18:1, 4-16:1) + 1-acylglycerophosphocholine (18:1) in the mitochondrial membrane. MLCL (1-16:1, 2-18:1, 4-16:1):PC (1-18:1, 2-18:1) acyltransferase, mitochondrial membrane (EC 2.3.1.23), encoded by TAZ1.
- cardiolipin (1-16:1, 2-18:1, 3-18:1, 4-16:1) + 1-acylglycerophosphocholine (18:1) -> monolysocardiolipin (1-16:1, 2-18:1, 4-16:1) + phosphatidylcholine (1-18:1, 2-18:1) in the mitochondrial membrane. MLCL (1-16:1, 2-18:1, 4-16:1):PC (1-18:1, 2-18:1) acyltransferase, mitochondrial membrane (reversible) (EC 2.3.1.23), encoded by TAZ1.
- monolysocardiolipin (2-18:1, 3-16:0, 4-16:1) + phosphatidylcholine (1-18:1, 2-18:1) -> 1-acylglycerophosphocholine (18:1) + cardiolipin (1-18:1, 2-18:1, 3-16:0, 4-16:1) in the mitochondrial membrane. MLCL (2-18:1, 3-16:0, 4-16:1):PC (1-18:1, 2-18:1) acyltransferase, mitochondrial membrane (EC 2.3.1.23), encoded by TAZ1.
- cardiolipin (1-18:1, 2-16:1, 3-16:0, 4-16:1) + 1-acylglycerophosphocholine (18:1) -> monolysocardiolipin (2-16:1, 3-16:0, 4-16:1) + phosphatidylcholine (1-18:1, 2-18:1) in the mitochondrial membrane. MLCL (2-16:1, 3-16:0, 4-16:1):PC (1-18:1, 2-18:1) acyltransferase, mitochondrial membrane (reversible) (EC 2.3.1.23), encoded by TAZ1.
- monolysocardiolipin (2-18:1, 3-16:1, 4-16:1) + phosphatidylcholine (1-18:1, 2-18:1) -> 1-acylglycerophosphocholine (18:1) + cardiolipin (1-18:1, 2-18:1, 3-16:1, 4-16:1) in the mitochondrial membrane. MLCL (2-18:1, 3-16:1, 4-16:1):PC (1-18:1, 2-18:1) acyltransferase, mitochondrial membrane (EC 2.3.1.23), encoded by TAZ1.
- cardiolipin (1-18:1, 2-16:1, 3-16:0, 4-18:1) + 1-acylglycerophosphocholine (18:1) -> monolysocardiolipin (2-16:1, 3-16:0, 4-18:1) + phosphatidylcholine (1-18:1, 2-18:1) in the mitochondrial membrane. MLCL (2-16:1, 3-16:0, 4-18:1):PC (1-18:1, 2-18:1) acyltransferase, mitochondrial membrane (reversible) (EC 2.3.1.23), encoded by TAZ1.
- monolysocardiolipin (2-18:1, 3-18:0, 4-16:1) + phosphatidylcholine (1-18:1, 2-18:1) -> 1-acylglycerophosphocholine (18:1) + cardiolipin (1-18:1, 2-18:1, 3-18:0, 4-16:1) in the mitochondrial membrane. MLCL (2-18:1, 3-18:0, 4-16:1):PC (1-18:1, 2-18:1) acyltransferase, mitochondrial membrane (EC 2.3.1.23), encoded by TAZ1.
- cardiolipin (1-16:1, 2-18:1, 3-16:0, 4-16:1) + 1-acylglycerophosphocholine (18:1) -> monolysocardiolipin (2-18:1, 3-16:0, 4-16:1) + phosphatidylcholine (1-18:1, 2-16:1) in the mitochondrial membrane. MLCL (2-18:1, 3-16:0, 4-16:1):PC (1-18:1, 2-16:1) acyltransferase, mitochondrial membrane (reversible) (EC 2.3.1.23), encoded by TAZ1.
- monolysocardiolipin (2-18:1, 3-16:0, 4-16:1) + phosphatidylcholine (1-16:1, 2-16:1) -> cardiolipin (1-16:1, 2-18:1, 3-16:0, 4-16:1) + 1-acylglycerophosphocholine (16:1) in the mitochondrial membrane. MLCL (2-18:1, 3-16:0, 4-16:1):PC (1-16:1, 2-16:1) acyltransferase, mitochondrial membrane (EC 2.3.1.23), encoded by TAZ1.
- cardiolipin (1-16:1, 2-18:1, 3-16:0, 4-16:1) + 1-acylglycerophosphocholine (16:0) -> monolysocardiolipin (2-18:1, 3-16:0, 4-16:1) + phosphatidylcholine (1-16:0, 2-16:1) in the mitochondrial membrane. MLCL (2-18:1, 3-16:0, 4-16:1):PC (1-16:0, 2-16:1) acyltransferase, mitochondrial membrane (reversible) (EC 2.3.1.23), encoded by TAZ1.
- monolysocardiolipin (2-18:1, 3-16:0, 4-16:1) + phosphatidylcholine (1-18:0, 2-16:1) -> cardiolipin (1-16:1, 2-18:1, 3-16:0, 4-16:1) + 1-acylglycerophosphocholine (18:0) in the mitochondrial membrane. MLCL (2-18:1, 3-16:0, 4-16:1):PC (1-18:0, 2-16:1) acyltransferase, mitochondrial membrane (EC 2.3.1.23), encoded by TAZ1.
- cardiolipin (1-16:1, 2-18:1, 3-16:0, 4-16:1) + 1-acylglycerophosphocholine (16:1) -> monolysocardiolipin (2-18:1, 3-16:0, 4-16:1) + phosphatidylcholine (1-16:1, 2-16:1) in the mitochondrial membrane. MLCL (2-18:1, 3-16:0, 4-16:1):PC (1-16:1, 2-16:1) acyltransferase, mitochondrial membrane (reversible) (EC 2.3.1.23), encoded by TAZ1.
- monolysocardiolipin (2-18:1, 3-16:0, 4-16:1) + phosphatidylcholine (1-18:1, 2-16:1) -> cardiolipin (1-16:1, 2-18:1, 3-16:0, 4-16:1) + 1-acylglycerophosphocholine (18:1) in the mitochondrial membrane. MLCL (2-18:1, 3-16:0, 4-16:1):PC (1-18:1, 2-16:1) acyltransferase, mitochondrial membrane (EC 2.3.1.23), encoded by TAZ1.
- 1-acylglycerophosphocholine (18:1) + cardiolipin (1-18:1, 2-18:1, 3-16:0, 4-16:1) -> monolysocardiolipin (2-18:1, 3-16:0, 4-16:1) + phosphatidylcholine (1-18:1, 2-18:1) in the mitochondrial membrane. MLCL (2-18:1, 3-16:0, 4-16:1):PC (1-18:1, 2-18:1) acyltransferase, mitochondrial membrane (reversible) (EC 2.3.1.23), encoded by TAZ1.
- monolysocardiolipin (2-18:1, 3-16:0, 4-16:1) + phosphatidylcholine (1-16:0, 2-18:1) -> 1-acylglycerophosphocholine (16:0) + cardiolipin (1-18:1, 2-18:1, 3-16:0, 4-16:1) in the mitochondrial membrane. MLCL (2-18:1, 3-16:0, 4-16:1):PC (1-16:0, 2-18:1) acyltransferase, mitochondrial membrane (EC 2.3.1.23), encoded by TAZ1.
- 1-acylglycerophosphocholine (16:0) + cardiolipin (1-18:1, 2-18:1, 3-16:0, 4-16:1) -> monolysocardiolipin (2-18:1, 3-16:0, 4-16:1) + phosphatidylcholine (1-16:0, 2-18:1) in the mitochondrial membrane. MLCL (2-18:1, 3-16:0, 4-16:1):PC (1-16:0, 2-18:1) acyltransferase, mitochondrial membrane (reversible) (EC 2.3.1.23), encoded by TAZ1.
- monolysocardiolipin (2-18:1, 3-16:0, 4-16:1) + phosphatidylcholine (1-16:1, 2-18:1) -> 1-acylglycerophosphocholine (16:1) + cardiolipin (1-18:1, 2-18:1, 3-16:0, 4-16:1) in the mitochondrial membrane. MLCL (2-18:1, 3-16:0, 4-16:1):PC (1-16:1, 2-18:1) acyltransferase, mitochondrial membrane (EC 2.3.1.23), encoded by TAZ1.
- 1-acylglycerophosphocholine (16:1) + cardiolipin (1-18:1, 2-18:1, 3-16:0, 4-16:1) -> monolysocardiolipin (2-18:1, 3-16:0, 4-16:1) + phosphatidylcholine (1-16:1, 2-18:1) in the mitochondrial membrane. MLCL (2-18:1, 3-16:0, 4-16:1):PC (1-16:1, 2-18:1) acyltransferase, mitochondrial membrane (reversible) (EC 2.3.1.23), encoded by TAZ1.
- monolysocardiolipin (2-18:1, 3-16:1, 4-16:1) + phosphatidylcholine (1-16:1, 2-18:1) -> 1-acylglycerophosphocholine (16:1) + cardiolipin (1-18:1, 2-18:1, 3-16:1, 4-16:1) in the mitochondrial membrane. MLCL (2-18:1, 3-16:1, 4-16:1):PC (1-16:1, 2-18:1) acyltransferase, mitochondrial membrane (EC 2.3.1.23), encoded by TAZ1.
- 1-acylglycerophosphocholine (16:1) + cardiolipin (1-18:1, 2-18:1, 3-16:1, 4-16:1) -> monolysocardiolipin (2-18:1, 3-16:1, 4-16:1) + phosphatidylcholine (1-16:1, 2-18:1) in the mitochondrial membrane. MLCL (2-18:1, 3-16:1, 4-16:1):PC (1-16:1, 2-18:1) acyltransferase, mitochondrial membrane (reversible) (EC 2.3.1.23), encoded by TAZ1.
- monolysocardiolipin (2-18:1, 3-16:1, 4-16:1) + phosphatidylcholine (1-16:0, 2-18:1) -> 1-acylglycerophosphocholine (16:0) + cardiolipin (1-18:1, 2-18:1, 3-16:1, 4-16:1) in the mitochondrial membrane. MLCL (2-18:1, 3-16:1, 4-16:1):PC (1-16:0, 2-18:1) acyltransferase, mitochondrial membrane (EC 2.3.1.23), encoded by TAZ1.
- 1-acylglycerophosphocholine (16:0) + cardiolipin (1-18:1, 2-18:1, 3-16:1, 4-16:1) -> monolysocardiolipin (2-18:1, 3-16:1, 4-16:1) + phosphatidylcholine (1-16:0, 2-18:1) in the mitochondrial membrane. MLCL (2-18:1, 3-16:1, 4-16:1):PC (1-16:0, 2-18:1) acyltransferase, mitochondrial membrane (reversible) (EC 2.3.1.23), encoded by TAZ1.
- monolysocardiolipin (2-18:1, 3-16:1, 4-16:1) + phosphatidylcholine (1-18:0, 2-18:1) -> 1-acylglycerophosphocholine (18:0) + cardiolipin (1-18:1, 2-18:1, 3-16:1, 4-16:1) in the mitochondrial membrane. MLCL (2-18:1, 3-16:1, 4-16:1):PC (1-18:0, 2-18:1) acyltransferase, mitochondrial membrane (EC 2.3.1.23), encoded by TAZ1.
- 1-acylglycerophosphocholine (18:0) + cardiolipin (1-18:1, 2-18:1, 3-16:0, 4-16:1) -> monolysocardiolipin (2-18:1, 3-16:0, 4-16:1) + phosphatidylcholine (1-18:0, 2-18:1) in the mitochondrial membrane. MLCL (2-18:1, 3-16:0, 4-16:1):PC (1-18:0, 2-18:1) acyltransferase, mitochondrial membrane (reversible) (EC 2.3.1.23), encoded by TAZ1.
- monolysocardiolipin (2-18:1, 3-18:0, 4-16:1) + phosphatidylcholine (1-18:0, 2-18:1) -> 1-acylglycerophosphocholine (18:0) + cardiolipin (1-18:1, 2-18:1, 3-18:0, 4-16:1) in the mitochondrial membrane. MLCL (2-18:1, 3-18:0, 4-16:1):PC (1-18:0, 2-18:1) acyltransferase, mitochondrial membrane (EC 2.3.1.23), encoded by TAZ1.
- 1-acylglycerophosphocholine (18:0) + cardiolipin (1-18:1, 2-18:1, 3-16:1, 4-16:1) -> monolysocardiolipin (2-18:1, 3-16:1, 4-16:1) + phosphatidylcholine (1-18:0, 2-18:1) in the mitochondrial membrane. MLCL (2-18:1, 3-16:1, 4-16:1):PC (1-18:0, 2-18:1) acyltransferase, mitochondrial membrane (reversible) (EC 2.3.1.23), encoded by TAZ1.
- monolysocardiolipin (2-18:1, 3-18:1, 4-16:1) + phosphatidylcholine (1-18:0, 2-18:1) -> 1-acylglycerophosphocholine (18:0) + cardiolipin (1-18:1, 2-18:1, 3-18:1, 4-16:1) in the mitochondrial membrane. MLCL (2-18:1, 3-18:1, 4-16:1):PC (1-18:0, 2-18:1) acyltransferase, mitochondrial membrane (EC 2.3.1.23), encoded by TAZ1.
- cardiolipin (1-16:1, 2-18:1, 3-18:0, 4-16:1) + 1-acylglycerophosphocholine (18:0) -> monolysocardiolipin (2-18:1, 3-18:0, 4-16:1) + phosphatidylcholine (1-18:0, 2-16:1) in the mitochondrial membrane. MLCL (2-18:1, 3-18:0, 4-16:1):PC (1-18:0, 2-16:1) acyltransferase, mitochondrial membrane (reversible) (EC 2.3.1.23), encoded by TAZ1.
- monolysocardiolipin (2-18:1, 3-18:0, 4-16:1) + phosphatidylcholine (1-16:0, 2-16:1) -> cardiolipin (1-16:1, 2-18:1, 3-18:0, 4-16:1) + 1-acylglycerophosphocholine (16:0) in the mitochondrial membrane. MLCL (2-18:1, 3-18:0, 4-16:1):PC (1-16:0, 2-16:1) acyltransferase, mitochondrial membrane (EC 2.3.1.23), encoded by TAZ1.
- H2O + cardiolipin (1-16:1, 2-18:1, 3-18:0, 4-16:1) -> H+ + stearate + monolysocardiolipin (1-16:1, 2-18:1, 4-16:1) in the mitochondrial membrane. CL (1-16:1, 2-18:1, 3-18:0, 4-16:1) phospholipase (3-position), mitochondrial membrane (EC 3.5.1.-), encoded by AW171_hschr2407.
- cardiolipin (1-16:1, 2-18:1, 3-18:0, 4-16:1) + 1-acylglycerophosphocholine (16:0) -> monolysocardiolipin (2-18:1, 3-18:0, 4-16:1) + phosphatidylcholine (1-16:0, 2-16:1) in the mitochondrial membrane. MLCL (2-18:1, 3-18:0, 4-16:1):PC (1-16:0, 2-16:1) acyltransferase, mitochondrial membrane (reversible) (EC 2.3.1.23), encoded by TAZ1.
- monolysocardiolipin (2-18:1, 3-18:0, 4-16:1) + phosphatidylcholine (1-16:1, 2-16:1) -> cardiolipin (1-16:1, 2-18:1, 3-18:0, 4-16:1) + 1-acylglycerophosphocholine (16:1) in the mitochondrial membrane. MLCL (2-18:1, 3-18:0, 4-16:1):PC (1-16:1, 2-16:1) acyltransferase, mitochondrial membrane (EC 2.3.1.23), encoded by TAZ1.
- cardiolipin (1-16:1, 2-18:1, 3-18:0, 4-16:1) + 1-acylglycerophosphocholine (16:1) -> monolysocardiolipin (2-18:1, 3-18:0, 4-16:1) + phosphatidylcholine (1-16:1, 2-16:1) in the mitochondrial membrane. MLCL (2-18:1, 3-18:0, 4-16:1):PC (1-16:1, 2-16:1) acyltransferase, mitochondrial membrane (reversible) (EC 2.3.1.23), encoded by TAZ1.
- monolysocardiolipin (2-18:1, 3-18:0, 4-16:1) + phosphatidylcholine (1-18:0, 2-16:1) -> cardiolipin (1-16:1, 2-18:1, 3-18:0, 4-16:1) + 1-acylglycerophosphocholine (18:0) in the mitochondrial membrane. MLCL (2-18:1, 3-18:0, 4-16:1):PC (1-18:0, 2-16:1) acyltransferase, mitochondrial membrane (EC 2.3.1.23), encoded by TAZ1.
- cardiolipin (1-16:1, 2-18:1, 3-18:0, 4-16:1) + 1-acylglycerophosphocholine (18:1) -> monolysocardiolipin (2-18:1, 3-18:0, 4-16:1) + phosphatidylcholine (1-18:1, 2-16:1) in the mitochondrial membrane. MLCL (2-18:1, 3-18:0, 4-16:1):PC (1-18:1, 2-16:1) acyltransferase, mitochondrial membrane (reversible) (EC 2.3.1.23), encoded by TAZ1.
- monolysocardiolipin (2-18:1, 3-18:0, 4-16:1) + phosphatidylcholine (1-18:1, 2-16:1) -> cardiolipin (1-16:1, 2-18:1, 3-18:0, 4-16:1) + 1-acylglycerophosphocholine (18:1) in the mitochondrial membrane. MLCL (2-18:1, 3-18:0, 4-16:1):PC (1-18:1, 2-16:1) acyltransferase, mitochondrial membrane (EC 2.3.1.23), encoded by TAZ1.
- 1-acylglycerophosphocholine (18:1) + cardiolipin (1-18:1, 2-18:1, 3-16:1, 4-16:1) -> monolysocardiolipin (2-18:1, 3-16:1, 4-16:1) + phosphatidylcholine (1-18:1, 2-18:1) in the mitochondrial membrane. MLCL (2-18:1, 3-16:1, 4-16:1):PC (1-18:1, 2-18:1) acyltransferase, mitochondrial membrane (reversible) (EC 2.3.1.23), encoded by TAZ1.
- monolysocardiolipin (2-18:1, 3-18:1, 4-16:1) + phosphatidylcholine (1-18:1, 2-18:1) -> 1-acylglycerophosphocholine (18:1) + cardiolipin (1-18:1, 2-18:1, 3-18:1, 4-16:1) in the mitochondrial membrane. MLCL (2-18:1, 3-18:1, 4-16:1):PC (1-18:1, 2-18:1) acyltransferase, mitochondrial membrane (EC 2.3.1.23), encoded by TAZ1.
- 1-acylglycerophosphocholine (18:1) + cardiolipin (1-18:1, 2-18:1, 3-18:0, 4-16:1) -> monolysocardiolipin (2-18:1, 3-18:0, 4-16:1) + phosphatidylcholine (1-18:1, 2-18:1) in the mitochondrial membrane. MLCL (2-18:1, 3-18:0, 4-16:1):PC (1-18:1, 2-18:1) acyltransferase, mitochondrial membrane (reversible) (EC 2.3.1.23), encoded by TAZ1.
- monolysocardiolipin (2-18:1, 3-18:0, 4-16:1) + phosphatidylcholine (1-16:0, 2-18:1) -> 1-acylglycerophosphocholine (16:0) + cardiolipin (1-18:1, 2-18:1, 3-18:0, 4-16:1) in the mitochondrial membrane. MLCL (2-18:1, 3-18:0, 4-16:1):PC (1-16:0, 2-18:1) acyltransferase, mitochondrial membrane (EC 2.3.1.23), encoded by TAZ1.
- 1-acylglycerophosphocholine (16:0) + cardiolipin (1-18:1, 2-18:1, 3-18:0, 4-16:1) -> monolysocardiolipin (2-18:1, 3-18:0, 4-16:1) + phosphatidylcholine (1-16:0, 2-18:1) in the mitochondrial membrane. MLCL (2-18:1, 3-18:0, 4-16:1):PC (1-16:0, 2-18:1) acyltransferase, mitochondrial membrane (reversible) (EC 2.3.1.23), encoded by TAZ1.
- monolysocardiolipin (2-18:1, 3-18:0, 4-16:1) + phosphatidylcholine (1-16:1, 2-18:1) -> 1-acylglycerophosphocholine (16:1) + cardiolipin (1-18:1, 2-18:1, 3-18:0, 4-16:1) in the mitochondrial membrane. MLCL (2-18:1, 3-18:0, 4-16:1):PC (1-16:1, 2-18:1) acyltransferase, mitochondrial membrane (EC 2.3.1.23), encoded by TAZ1.
- 1-acylglycerophosphocholine (16:1) + cardiolipin (1-18:1, 2-18:1, 3-18:0, 4-16:1) -> monolysocardiolipin (2-18:1, 3-18:0, 4-16:1) + phosphatidylcholine (1-16:1, 2-18:1) in the mitochondrial membrane. MLCL (2-18:1, 3-18:0, 4-16:1):PC (1-16:1, 2-18:1) acyltransferase, mitochondrial membrane (reversible) (EC 2.3.1.23), encoded by TAZ1.
- monolysocardiolipin (2-18:1, 3-18:1, 4-16:1) + phosphatidylcholine (1-16:1, 2-18:1) -> 1-acylglycerophosphocholine (16:1) + cardiolipin (1-18:1, 2-18:1, 3-18:1, 4-16:1) in the mitochondrial membrane. MLCL (2-18:1, 3-18:1, 4-16:1):PC (1-16:1, 2-18:1) acyltransferase, mitochondrial membrane (EC 2.3.1.23), encoded by TAZ1.
- 1-acylglycerophosphocholine (16:1) + cardiolipin (1-18:1, 2-18:1, 3-18:1, 4-16:1) -> monolysocardiolipin (2-18:1, 3-18:1, 4-16:1) + phosphatidylcholine (1-16:1, 2-18:1) in the mitochondrial membrane. MLCL (2-18:1, 3-18:1, 4-16:1):PC (1-16:1, 2-18:1) acyltransferase, mitochondrial membrane (reversible) (EC 2.3.1.23), encoded by TAZ1.
- monolysocardiolipin (2-18:1, 3-18:1, 4-16:1) + phosphatidylcholine (1-16:0, 2-18:1) -> 1-acylglycerophosphocholine (16:0) + cardiolipin (1-18:1, 2-18:1, 3-18:1, 4-16:1) in the mitochondrial membrane. MLCL (2-18:1, 3-18:1, 4-16:1):PC (1-16:0, 2-18:1) acyltransferase, mitochondrial membrane (EC 2.3.1.23), encoded by TAZ1.
- 1-acylglycerophosphocholine (16:0) + cardiolipin (1-18:1, 2-18:1, 3-18:1, 4-16:1) -> monolysocardiolipin (2-18:1, 3-18:1, 4-16:1) + phosphatidylcholine (1-16:0, 2-18:1) in the mitochondrial membrane. MLCL (2-18:1, 3-18:1, 4-16:1):PC (1-16:0, 2-18:1) acyltransferase, mitochondrial membrane (reversible) (EC 2.3.1.23), encoded by TAZ1.
- monolysocardiolipin (2-18:1, 3-16:0, 4-18:1) + phosphatidylcholine (1-16:0, 2-18:1) -> 1-acylglycerophosphocholine (16:0) + cardiolipin (1-18:1, 2-18:1, 3-16:0, 4-18:1) in the mitochondrial membrane. MLCL (2-18:1, 3-16:0, 4-18:1):PC (1-16:0, 2-18:1) acyltransferase, mitochondrial membrane (EC 2.3.1.23), encoded by TAZ1.
- cardiolipin (1-16:1, 2-18:1, 3-16:0, 4-18:1) + 1-acylglycerophosphocholine (16:0) -> monolysocardiolipin (2-18:1, 3-16:0, 4-18:1) + phosphatidylcholine (1-16:0, 2-16:1) in the mitochondrial membrane. MLCL (2-18:1, 3-16:0, 4-18:1):PC (1-16:0, 2-16:1) acyltransferase, mitochondrial membrane (reversible) (EC 2.3.1.23), encoded by TAZ1.
- monolysocardiolipin (2-18:1, 3-16:0, 4-18:1) + phosphatidylcholine (1-16:0, 2-16:1) -> cardiolipin (1-16:1, 2-18:1, 3-16:0, 4-18:1) + 1-acylglycerophosphocholine (16:0) in the mitochondrial membrane. MLCL (2-18:1, 3-16:0, 4-18:1):PC (1-16:0, 2-16:1) acyltransferase, mitochondrial membrane (EC 2.3.1.23), encoded by TAZ1.
- H2O + cardiolipin (1-16:1, 2-18:1, 3-16:0, 4-18:1) -> H+ + palmitate + monolysocardiolipin (1-16:1, 2-18:1, 4-18:1) in the mitochondrial membrane. CL (1-16:1, 2-18:1, 3-16:0, 4-18:1) phospholipase (3-position), mitochondrial membrane (EC 3.5.1.-), encoded by AW171_hschr2407.
- monolysocardiolipin (1-16:1, 2-18:1, 4-18:1) + phosphatidylcholine (1-16:0, 2-16:1) -> cardiolipin (1-16:1, 2-18:1, 3-16:1, 4-18:1) + 1-acylglycerophosphocholine (16:0) in the mitochondrial membrane. MLCL (1-16:1, 2-18:1, 4-18:1):PC (1-16:0, 2-16:1) acyltransferase, mitochondrial membrane (EC 2.3.1.23), encoded by TAZ1.
- cardiolipin (1-16:1, 2-18:1, 3-16:1, 4-18:1) + 1-acylglycerophosphocholine (16:0) -> monolysocardiolipin (2-18:1, 3-16:1, 4-18:1) + phosphatidylcholine (1-16:0, 2-16:1) in the mitochondrial membrane. MLCL (2-18:1, 3-16:1, 4-18:1):PC (1-16:0, 2-16:1) acyltransferase, mitochondrial membrane (reversible) (EC 2.3.1.23), encoded by TAZ1.
- monolysocardiolipin (2-18:1, 3-16:1, 4-18:1) + phosphatidylcholine (1-16:0, 2-16:1) -> cardiolipin (1-16:1, 2-18:1, 3-16:1, 4-18:1) + 1-acylglycerophosphocholine (16:0) in the mitochondrial membrane. MLCL (2-18:1, 3-16:1, 4-18:1):PC (1-16:0, 2-16:1) acyltransferase, mitochondrial membrane (EC 2.3.1.23), encoded by TAZ1.
- cardiolipin (1-16:1, 2-18:1, 3-16:1, 4-18:1) + 1-acylglycerophosphocholine (16:1) -> monolysocardiolipin (2-18:1, 3-16:1, 4-18:1) + phosphatidylcholine (1-16:1, 2-16:1) in the mitochondrial membrane. MLCL (2-18:1, 3-16:1, 4-18:1):PC (1-16:1, 2-16:1) acyltransferase, mitochondrial membrane (reversible) (EC 2.3.1.23), encoded by TAZ1.
- monolysocardiolipin (2-18:1, 3-16:1, 4-18:1) + phosphatidylcholine (1-16:1, 2-16:1) -> cardiolipin (1-16:1, 2-18:1, 3-16:1, 4-18:1) + 1-acylglycerophosphocholine (16:1) in the mitochondrial membrane. MLCL (2-18:1, 3-16:1, 4-18:1):PC (1-16:1, 2-16:1) acyltransferase, mitochondrial membrane (EC 2.3.1.23), encoded by TAZ1.
- cardiolipin (1-16:1, 2-18:1, 3-16:1, 4-18:1) + 1-acylglycerophosphocholine (18:0) -> monolysocardiolipin (2-18:1, 3-16:1, 4-18:1) + phosphatidylcholine (1-18:0, 2-16:1) in the mitochondrial membrane. MLCL (2-18:1, 3-16:1, 4-18:1):PC (1-18:0, 2-16:1) acyltransferase, mitochondrial membrane (reversible) (EC 2.3.1.23), encoded by TAZ1.
- monolysocardiolipin (2-18:1, 3-16:1, 4-18:1) + phosphatidylcholine (1-18:0, 2-16:1) -> cardiolipin (1-16:1, 2-18:1, 3-16:1, 4-18:1) + 1-acylglycerophosphocholine (18:0) in the mitochondrial membrane. MLCL (2-18:1, 3-16:1, 4-18:1):PC (1-18:0, 2-16:1) acyltransferase, mitochondrial membrane (EC 2.3.1.23), encoded by TAZ1.
- cardiolipin (1-16:1, 2-18:1, 3-16:1, 4-18:1) + 1-acylglycerophosphocholine (18:1) -> monolysocardiolipin (2-18:1, 3-16:1, 4-18:1) + phosphatidylcholine (1-18:1, 2-16:1) in the mitochondrial membrane. MLCL (2-18:1, 3-16:1, 4-18:1):PC (1-18:1, 2-16:1) acyltransferase, mitochondrial membrane (reversible) (EC 2.3.1.23), encoded by TAZ1.
- monolysocardiolipin (2-18:1, 3-16:1, 4-18:1) + phosphatidylcholine (1-18:1, 2-16:1) -> cardiolipin (1-16:1, 2-18:1, 3-16:1, 4-18:1) + 1-acylglycerophosphocholine (18:1) in the mitochondrial membrane. MLCL (2-18:1, 3-16:1, 4-18:1):PC (1-18:1, 2-16:1) acyltransferase, mitochondrial membrane (EC 2.3.1.23), encoded by TAZ1.
- cardiolipin (1-16:1, 2-18:1, 3-16:1, 4-18:1) + 1-acylglycerophosphocholine (16:0) -> monolysocardiolipin (1-16:1, 2-18:1, 4-18:1) + phosphatidylcholine (1-16:0, 2-16:1) in the mitochondrial membrane. MLCL (1-16:1, 2-18:1, 4-18:1):PC (1-16:0, 2-16:1) acyltransferase, mitochondrial membrane (reversible) (EC 2.3.1.23), encoded by TAZ1.

Subsystem: Glycerophospholipid metabolism